Synthesis of DNA

Organism: Phyllostachys edulis
Source: Plant Reactome R-PED-9675868; GO: DNA replication (GO:0006260)

Inferred computationally, by protein orthology, from the curated rice pathway; names of forms and residue numbers follow that pathway's proteins.

Part of: S phase
Contains the pathways:
- DNA replication Initiation (followed by: DNA strand Elongation)
- DNA strand Elongation (followed by: Maturation)
- Maturation

Genes (sub-pathways included) (26): PH01000003G3960, PH01000004G0500, PH01000005G1020, PH01000026G0870, PH01000026G1860, PH01000078G0530, PH01000174G1270, PH01000200G0930, PH01000271G0180, PH01000370G0930, PH01000632G0450, PH01000637G0470, PH01000692G0600, PH01000949G0380, PH01001655G0220, PH01001655G0240, PH01001788G0050, PH01001857G0400, PH01001969G0110, PH01002101G0340, PH01002306G0180, PH01002450G0280, PH01002707G0030, PH01002773G0190, PH01002819G0060, PH01003357G0110